A KEGG organism pathway
Organism: Condylostylus longicornis (Eukaryotes > Animals > Insects > Diptera)
The steps and any description are KEGG's general ones. This genome's genes are matched to them by orthology.

## Interactions and regulation (reference wiring, genes placed by orthology)
Key: -> activation, -| inhibition, => induced expression, =| repressed expression, --- binding, -+- dissociation, ..> indirect effect, -/- lost interaction, ... state change.
raptor --- Tor
Tor --- Lst8
the complex of raptor + Tor + Lst8 -| the complex of Atg1 + 129611592 [ATG13] + Atg101 (phosphorylation)
the complex of raptor + Tor + Lst8 -> Tap42
Tap42 -> mts
mts -| the complex of Atg1 + 129611592 [ATG13] + Atg101 (dephosphorylation)
Atg1 -> 129611592 [ATG13]
129611592 [ATG13] --- Atg101
Pi3K59F/129606232 [PIK3C3] -> 1-Phosphatidyl-D-myo-inositol (phosphorylation)
Atg10 -> Atg12
Atg5 --- Atg12
Atg16 --- the complex of Atg12 + Atg5
the complex of Atg16 + Atg12 + Atg5 -> Atg8a/129617609 [GABARAP] (indirect effect)
the complex of Atg16 + Atg12 + Atg5 -> Atg3
Atg3 -> Atg8a/129617609 [GABARAP]
Atg4b/Atg4a -> Atg8a/129617609 [GABARAP]
Atg4b/Atg4a -| the complex of Atg8a/129617609 [GABARAP] + Phosphatidylethanolamine
Atg7 -> Atg12; Atg8a/129617609 [GABARAP]

## Genes
raptor (129613790): regulatory-associated protein of mTOR [K07204]
Tor (129608342): serine/threonine-protein kinase Tor [K07203; EC 2.7.11.1]
Lst8 (129614293): protein LST8 homolog [K08266]
Atg1 (129614910): serine/threonine-protein kinase unc-51 [K08269; EC 2.7.11.1]
129611592: autophagy-related protein 13 homolog [K08331]
Atg101 (129614331): autophagy-related protein 101 [K19730]
Tap42 (129613710): immunoglobulin-binding protein 1 [K17606]
mts (129615044): serine/threonine-protein phosphatase PP2A [K04382; EC 3.1.3.16]
Atg9 (129611331): autophagy-related protein 9A [K17907]
129609495: autophagy-related protein 2 homolog B isoform X1 [K17906]
129609452: WD repeat domain phosphoinositide-interacting protein 1 [K17908]
Atg18a (129606775): WD repeat domain phosphoinositide-interacting protein 2 [K17908]
Atg6 (129614263): beclin-1-like protein [K08334]
Pi3K59F (129619389): phosphatidylinositol 3-kinase catalytic subunit type 3 [K00914; EC 2.7.1.137]
129606232: phosphatidylinositol 3-kinase catalytic subunit type 3-like [K00914; EC 2.7.1.137]
Vps15 (129614274): phosphoinositide 3-kinase regulatory subunit 4 [K08333; EC 2.7.11.1]
Atg12 (129609053): autophagy protein 12-like isoform X1 [K08336]
Atg5 (129611313): autophagy protein 5 [K08339]
Atg16 (129607086): autophagy-related protein 16 isoform X1 [K17890]
Atg7 (129614895): ubiquitin-like modifier-activating enzyme atg7 isoform X1 [K08337]
Atg10 (129610877): ubiquitin-like-conjugating enzyme ATG10 [K17888]
Atg3 (129613804): ubiquitin-like-conjugating enzyme ATG3 [K08343]
Atg8a (129615543): gamma-aminobutyric acid receptor-associated protein [K08341]
129617609: uncharacterized protein LOC129617609 [K08341]
Atg4b (129607114): cysteine protease ATG4C [K08342; EC 3.4.22.-]
Atg4a (129615864): cysteine protease ATG4B [K08342; EC 3.4.22.-]

Name of this pathway: Autophagy - other - Condylostylus longicornis
KEGG pathway clon04136
Class: Cellular Processes > Transport and catabolism

Autophagy is a degradative pathway for the removal of cytoplasmic materials in eukaryotic cells, and is characterized by the formation of a double-membrane structure called the autophagosome, either in a housekeeping capacity or during stress and senescence. The process of autophagy could be divided into several stages: induction, vesicle nucleation, elongation and closure, and fusion and digestion. Most essential autophagic machineries are conserved throughout eukaryotes (see map04140 for animals and map04138 for fungi). This map is for other eukaryotes including plants and protists, where autophagy related genes (ATGs) play similar roles in the life cycle. However, autophagy has been relatively less studied in lower eukaryotes.
